One subsystem of EMBL GEMs Demequina salsinemoris NBRC 105323, a genome-scale metabolic model of Demequina salsinemoris NBRC 105323: 53 reactions and 8 genes.
The model file names no subsystems; reactions are grouped by the subsystem or pathway that their identifiers have in BiGG, VMH, KEGG or MetaCyc, so a group may be only a fragment of its pathway.

1. 2-acyl-glycerophospho-ethanolamine acyltransferase (n-C12:0)
   2-Acyl-sn-glycero-3-phosphoethanolamine (n-C12:0) + ATP + Dodecanoate (n-C12:0) => AMP + Phosphatidylethanolamine (didodecanoyl, n-C12:0) + Diphosphate  (cytosol)
   Genes: WP_062202678.1

2. 2-acyl-glycerophospho-ethanolamine acyltransferase (n-C14:0)
   2-Acyl-sn-glycero-3-phosphoethanolamine (n-C14:0) + ATP + Tetradecanoate (n-C14:0) => AMP + Phosphatidylethanolamine (ditetradecanoyl, n-C14:0) + Diphosphate  (cytosol)
   Genes: WP_062202678.1

3. 2-acyl-glycerophospho-ethanolamine acyltransferase (n-C14:1)
   2-Acyl-sn-glycero-3-phosphoethanolamine (n-C14:1) + ATP + Tetradecenoate (n-C14:1) => AMP + Phosphatidylethanolamine (ditetradec-7-enoyl, n-C14:1) + Diphosphate  (cytosol)
   Genes: WP_062202678.1

4. 2-acyl-glycerophospho-ethanolamine acyltransferase (n-C16:1)
   2-Acyl-sn-glycero-3-phosphoethanolamine (n-C16:1) + ATP + Hexadecenoate (n-C16:1) => AMP + Phosphatidylethanolamine (dihexadec-9enoyl, n-C16:1) + Diphosphate  (cytosol)
   Genes: WP_062202678.1

5. 2-acyl-glycerophospho-ethanolamine acyltransferase (n-C18:1)
   2-Acyl-sn-glycero-3-phosphoethanolamine (n-C18:1) + ATP + Octadecenoate (n-C18:1) => AMP + Phosphatidylethanolamine (dioctadec-11-enoyl, n-C18:1) + Diphosphate  (cytosol)
   Genes: WP_062202678.1

6. 2-acyl-glycerophospho-glycerol acyltransferase (n-C12:0)
   2-Acyl-sn-glycero-3-phosphoglycerol (n-C12:0) + ATP + Dodecanoate (n-C12:0) => AMP + Phosphatidylglycerol (didodecanoyl, n-C12:0) + Diphosphate  (cytosol)
   Genes: WP_062202678.1

7. 2-acyl-glycerophospho-glycerol acyltransferase (n-C14:0)
   2-Acyl-sn-glycero-3-phosphoglycerol (n-C14:0) + ATP + Tetradecanoate (n-C14:0) => AMP + Phosphatidylglycerol (ditetradecanoyl, n-C14:0) + Diphosphate  (cytosol)
   Genes: WP_062202678.1

8. 2-acyl-glycerophospho-glycerol acyltransferase (n-C14:1)
   2-Acyl-sn-glycero-3-phosphoglycerol (n-C14:1) + ATP + Tetradecenoate (n-C14:1) => AMP + Phosphatidylglycerol (ditetradec-7-enoyl, n-C14:1) + Diphosphate  (cytosol)
   Genes: WP_062202678.1

9. 2-acyl-glycerophospho-glycerol acyltransferase (n-C16:1)
   2-Acyl-sn-glycero-3-phosphoglycerol (n-C16:1) + ATP + Hexadecenoate (n-C16:1) => AMP + Phosphatidylglycerol (dihexadec-9-enoyl, n-C16:1) + Diphosphate  (cytosol)
   Genes: WP_062202678.1

10. 2-acyl-glycerophospho-glycerol acyltransferase (n-C18:1)
   2-Acyl-sn-glycero-3-phosphoglycerol (n-C18:1) + ATP + Octadecenoate (n-C18:1) => AMP + Phosphatidylglycerol (dioctadec-11-enoyl, n-C18:1) + Diphosphate  (cytosol)
   Genes: WP_062202678.1

11. Diacylglycerol kinase (n-C16:0), EC 2.7.1.107
   1,2-Diacyl-sn-glycerol (dihexadecanoyl, n-C16:0) + ATP => ADP + H+ + 1,2-dihexadecanoyl-sn-glycerol 3-phosphate  (cytosol)

12. CDP-diacylglycerol synthetase (n-C16:0), EC 2.7.7.41
   CTP + H+ + 1,2-dihexadecanoyl-sn-glycerol 3-phosphate => CDP-1,2-dihexadecanoylglycerol + Diphosphate  (cytosol)

13. Phosphatidylglycerol synthase (n-C16:0), EC 2.7.8.5
   CDP-1,2-dihexadecanoylglycerol + Glycerol 3-phosphate => CMP + H+ + Phosphatidylglycerophosphate (dihexadecanoyl, n-C16:0)  (cytosol)
   Genes: WP_062202277.1 or WP_083979943.1

14. Phosphatidylserine syntase (n-C16:0), EC 2.7.8.8
   CDP-1,2-dihexadecanoylglycerol + L-Serine => CMP + H+ + Phosphatidylserine (dihexadecanoyl, n-C16:0)  (cytosol)

15. Phosphatidylserine decarboxylase (n-C16:0), EC 4.1.1.65
   H+ + Phosphatidylserine (dihexadecanoyl, n-C16:0) => CO2 + Phosphatidylethanolamine (dihexadecanoyl, n-C16:0)  (cytosol)

16. Lysophospholipase L2 (2-acylglycerophosphotidate, n-C18:0), EC 3.1.1.5
   2-octadecanoyl-sn-glycerol 3-phosphate + H2O => Glycerol 3-phosphate + 2 H+ + Octadecanoate (n-C18:0)  (cytosol)

17. Glycerol-3-phosphate acyltransferase (C16:0), EC 2.3.1.15
   Glycerol 3-phosphate + Palmitoyl-ACP (n-C16:0ACP) => 1-hexadecanoyl-sn-glycerol 3-phosphate + Acyl carrier protein  (cytosol)

18. 1-hexadecanoyl-sn-glycerol 3-phosphate O-acyltransferase (n-C16:0), EC 2.3.1.51
   1-hexadecanoyl-sn-glycerol 3-phosphate + Palmitoyl-ACP (n-C16:0ACP) => Acyl carrier protein + 1,2-dihexadecanoyl-sn-glycerol 3-phosphate  (cytosol)
   Genes: WP_062202126.1

19. Glycerol-3-phosphate acyltransferase (C18:0), EC 2.3.1.15
   Glycerol 3-phosphate + Octadecanoyl-ACP (n-C18:0ACP) => 1-octadecanoyl-sn-glycerol 3-phosphate + Acyl carrier protein  (cytosol)

20. 1-octadecanoyl-sn-glycerol 3-phosphate O-acyltransferase (n-C18:0), EC 2.3.1.51
   1-octadecanoyl-sn-glycerol 3-phosphate + Octadecanoyl-ACP (n-C18:0ACP) => Acyl carrier protein + 1,2-dioctadecanoyl-sn-glycerol 3-phosphate  (cytosol)

21. Glycerol-3-phosphate acyltransferase (C18:1), EC 2.3.1.15
   Glycerol 3-phosphate + Cis-octadec-11-enoyl-[acyl-carrier protein] (n-C18:1) => 1-octadec-11-enoyl-sn-glycerol 3-phosphate + Acyl carrier protein  (cytosol)

22. 1-octadec-7-enoyl-sn-glycerol 3-phosphate O-acyltransferase (n-C18:1), EC 2.3.1.51
   1-octadec-11-enoyl-sn-glycerol 3-phosphate + Cis-octadec-11-enoyl-[acyl-carrier protein] (n-C18:1) => Acyl carrier protein + 1,2-dioctadec-11-enoyl-sn-glycerol 3-phosphate  (cytosol)

23. CDP-diacylglycerol synthetase (n-C18:1), EC 2.7.7.41
   CTP + H+ + 1,2-dioctadec-11-enoyl-sn-glycerol 3-phosphate => CDP-1,2-dioctadec-11-enoylglycerol + Diphosphate  (cytosol)

24. Phosphatidylglycerol synthase (n-C18:1), EC 2.7.8.5
   CDP-1,2-dioctadec-11-enoylglycerol + Glycerol 3-phosphate => CMP + H+ + Phosphatidylglycerophosphate (dioctadec-11-enoyl, n-C18:1)  (cytosol)

25. Glycerol-3-phosphate dehydrogenase (NAD), EC 1.1.1.94
   Glycerol 3-phosphate + NAD+ <=> Dihydroxyacetone phosphate + H+ + NADH  (cytosol)
   Genes: WP_062204575.1

26. 2-acyl-glycerophospho-ethanolamine acyltransferase (n-C18:0), EC 2.3.1.40
   2-Acyl-sn-glycero-3-phosphoethanolamine (n-C18:0) + ATP + Octadecanoate (n-C18:0) => AMP + Phosphatidylethanolamine (dioctadecanoyl, n-C18:0) + Diphosphate  (cytosol)
   Genes: WP_062202678.1

27. 2-acyl-glycerophospho-glycerol acyltransferase (n-C18:0)
   2-Acyl-sn-glycero-3-phosphoglycerol (n-C18:0) + ATP + Octadecanoate (n-C18:0) => AMP + Phosphatidylglycerol (dioctadecanoyl, n-C18:0) + Diphosphate  (cytosol)
   Genes: WP_062202678.1

28. Lysophospholipase L2 (2-acylglycerophosphoethanolamine, n-C16:0), EC 3.1.1.5
   2-Acyl-sn-glycero-3-phosphoethanolamine (n-C16:0) + H2O => Sn-Glycero-3-phosphoethanolamine + H+ + Hexadecanoate (n-C16:0)  (cytosol)
   Genes: WP_062205799.1

29. Glycerophosphodiester phosphodiesterase (Glycerophosphoethanolamine), EC 3.1.4.46
   Sn-Glycero-3-phosphoethanolamine + H2O => Ethanolamine + Glycerol 3-phosphate + H+  (cytosol)
   Genes: WP_062203022.1 or WP_083979870.1

30. 2-acyl-glycerophospho-ethanolamine acyltransferase (n-C16:0), EC 2.3.1.40
   2-Acyl-sn-glycero-3-phosphoethanolamine (n-C16:0) + ATP + Hexadecanoate (n-C16:0) => AMP + Phosphatidylethanolamine (dihexadecanoyl, n-C16:0) + Diphosphate  (cytosol)
   Genes: WP_062202678.1

31. 2-acyl-glycerophospho-glycerol acyltransferase (n-C16:0)
   2-Acyl-sn-glycero-3-phosphoglycerol (n-C16:0) + ATP + Hexadecanoate (n-C16:0) => AMP + Phosphatidylglycerol (dihexadecanoyl, n-C16:0) + Diphosphate  (cytosol)
   Genes: WP_062202678.1

32. Lysophospholipase L2 (2-acylglycerophosphoglycerol, n-C16:0)
   2-Acyl-sn-glycero-3-phosphoglycerol (n-C16:0) + H2O => Glycerophosphoglycerol + H+ + Hexadecanoate (n-C16:0)  (cytosol)

33. Glycerophosphodiester phosphodiesterase (Glycerophosphoglycerol), EC 3.1.4.46
   Glycerophosphoglycerol + H2O => Glycerol + Glycerol 3-phosphate + H+  (cytosol)
   Genes: WP_062203022.1

34. Phosphatidate phosphatase (periplasmic, n-C16:0), EC 3.1.3.4
   H2O + 1,2-dihexadecanoyl-sn-glycerol 3-phosphate => 1,2-Diacyl-sn-glycerol (dihexadecanoyl, n-C16:0) + Phosphate  (periplasm)

35. Phosphatidylglycerol phosphate phosphatase (periplasm, n-C16:0), EC 3.1.3.27
   H2O + Phosphatidylglycerophosphate (dihexadecanoyl, n-C16:0) => Phosphatidylglycerol (dihexadecanoyl, n-C16:0) + Phosphate  (periplasm)

36. Phospholipase A1 (phosphatidylglycerol, n-C16:0) (periplasm)
   H2O + Phosphatidylglycerol (dihexadecanoyl, n-C16:0) => 2-Acyl-sn-glycero-3-phosphoglycerol (n-C16:0) + H+ + Hexadecanoate (n-C16:0)  (periplasm)

37. Phosphatidylglycerol phosphate phosphatase (periplasm, n-C18:1), EC 3.1.3.27
   H2O + Phosphatidylglycerophosphate (dioctadec-11-enoyl, n-C18:1) => Phosphatidylglycerol (dioctadec-11-enoyl, n-C18:1) + Phosphate  (periplasm)

38. Phospholipase A1 (phosphatidylglycerol, n-C18:1) (periplasm)
   H2O + Phosphatidylglycerol (dioctadec-11-enoyl, n-C18:1) => 2-Acyl-sn-glycero-3-phosphoglycerol (n-C18:1) + H+ + Octadecenoate (n-C18:1)  (periplasm)

39. Phospholipase A2 (phosphatidylglycerol, n-C18:1) (periplasm)
   H2O + Phosphatidylglycerol (dioctadec-11-enoyl, n-C18:1) => 1-Acyl-sn-glycero-3-phosphoglycerol (n-C18:1) + H+ + Octadecenoate (n-C18:1)  (periplasm)

40. Lysophospholipase L1 (2-acylglycerophosphoglycerol, n-C18:1) (periplasm)
   1-Acyl-sn-glycero-3-phosphoglycerol (n-C18:1) + H2O => Glycerophosphoglycerol + H+ + Octadecenoate (n-C18:1)  (periplasm)

41. Phospholipase A1 (phosphatidate, n-C18:0) (periplasm), EC 3.1.1.32
   H2O + 1,2-dioctadecanoyl-sn-glycerol 3-phosphate => 2-octadecanoyl-sn-glycerol 3-phosphate + Octadecanoate (n-C18:0)  (periplasm)

42. Phospholipase A1 (phosphatidylethanolamine, n-C12:0) (periplasm)
   H2O + Phosphatidylethanolamine (didodecanoyl, n-C12:0) => 2-Acyl-sn-glycero-3-phosphoethanolamine (n-C12:0) + Dodecanoate (n-C12:0) + H+  (periplasm)

43. Phospholipase A1 (phosphatidylethanolamine, n-C14:0) (periplasm)
   H2O + Phosphatidylethanolamine (ditetradecanoyl, n-C14:0) => 2-Acyl-sn-glycero-3-phosphoethanolamine (n-C14:0) + H+ + Tetradecanoate (n-C14:0)  (periplasm)

44. Phospholipase A1 (phosphatidylethanolamine, n-C14:1) (periplasm)
   H2O + Phosphatidylethanolamine (ditetradec-7-enoyl, n-C14:1) => 2-Acyl-sn-glycero-3-phosphoethanolamine (n-C14:1) + H+ + Tetradecenoate (n-C14:1)  (periplasm)

45. Phospholipase A1 (phosphatidylethanolamine, n-C16:0) (periplasm), EC 3.1.1.32
   H2O + Phosphatidylethanolamine (dihexadecanoyl, n-C16:0) => 2-Acyl-sn-glycero-3-phosphoethanolamine (n-C16:0) + H+ + Hexadecanoate (n-C16:0)  (periplasm)

46. Phospholipase A1 (phosphatidylethanolamine, n-C16:1) (periplasm)
   H2O + Phosphatidylethanolamine (dihexadec-9enoyl, n-C16:1) => 2-Acyl-sn-glycero-3-phosphoethanolamine (n-C16:1) + H+ + Hexadecenoate (n-C16:1)  (periplasm)

47. Phospholipase A1 (phosphatidylethanolamine, n-C18:0) (periplasm), EC 3.1.1.32
   H2O + Phosphatidylethanolamine (dioctadecanoyl, n-C18:0) => 2-Acyl-sn-glycero-3-phosphoethanolamine (n-C18:0) + H+ + Octadecanoate (n-C18:0)  (periplasm)

48. Phospholipase A1 (phosphatidylethanolamine, n-C18:1) (periplasm)
   H2O + Phosphatidylethanolamine (dioctadec-11-enoyl, n-C18:1) => 2-Acyl-sn-glycero-3-phosphoethanolamine (n-C18:1) + H+ + Octadecenoate (n-C18:1)  (periplasm)

49. Phospholipase A1 (phosphatidylglycerol, n-C12:0) (periplasm)
   H2O + Phosphatidylglycerol (didodecanoyl, n-C12:0) => 2-Acyl-sn-glycero-3-phosphoglycerol (n-C12:0) + Dodecanoate (n-C12:0) + H+  (periplasm)

50. Phospholipase A1 (phosphatidylglycerol, n-C14:0) (periplasm)
   H2O + Phosphatidylglycerol (ditetradecanoyl, n-C14:0) => 2-Acyl-sn-glycero-3-phosphoglycerol (n-C14:0) + H+ + Tetradecanoate (n-C14:0)  (periplasm)

51. Phospholipase A1 (phosphatidylglycerol, n-C14:1) (periplasm)
   H2O + Phosphatidylglycerol (ditetradec-7-enoyl, n-C14:1) => 2-Acyl-sn-glycero-3-phosphoglycerol (n-C14:1) + H+ + Tetradecenoate (n-C14:1)  (periplasm)

52. Phospholipase A1 (phosphatidylglycerol, n-C16:1) (periplasm)
   H2O + Phosphatidylglycerol (dihexadec-9-enoyl, n-C16:1) => 2-Acyl-sn-glycero-3-phosphoglycerol (n-C16:1) + H+ + Hexadecenoate (n-C16:1)  (periplasm)

53. Phospholipase A1 (phosphatidylglycerol, n-C18:0) (periplasm)
   H2O + Phosphatidylglycerol (dioctadecanoyl, n-C18:0) => 2-Acyl-sn-glycero-3-phosphoglycerol (n-C18:0) + H+ + Octadecanoate (n-C18:0)  (periplasm)

Subsystem: Glycerophospholipid metabolism